Organism: Criibacterium bergeronii. Proteins placed by automatic annotation (unreviewed entries).

Sub-pathway: S-adenosyl-L-methionine from L-methionine
Step 1 of 1: methionine adenosyltransferase (EC 2.5.1.6). Genes: metK (BBG48_001010, A0A371IPB6)
  L-methionine + ATP + H2O = S-adenosyl-L-methionine + phosphate + diphosphate [RHEA:21080]

Pathway: S-adenosyl-L-methionine biosynthesis (amino-acid biosynthesis) in Criibacterium bergeronii.
